Molybdopterin biosynthesis in Lupinus albus

Class: Cofactor biosynthesis. Proteins placed by automatic annotation (unreviewed entries).

Member: molybdopterin synthase (EC 2.8.1.12). Genes: Lalb_Chr06g0173421 (A0A6A4QG52)
  2 [molybdopterin-synthase sulfur-carrier protein]-C-terminal-Gly-aminoethanethioate + cyclic pyranopterin phosphate + H2O = molybdopterin + 2 [molybdopterin-synthase sulfur-carrier protein]-C-terminal Gly-Gly + 2 H(+) [RHEA:26333]
Member: molybdopterin molybdotransferase (EC 2.10.1.1); molybdopterin adenylyltransferase (EC 2.7.7.75). Genes: Lalb_Chr10g0105801 (A0A6A5NX75)
  adenylyl-molybdopterin + molybdate = Mo-molybdopterin + AMP + H(+) [RHEA:35047]
  molybdopterin + ATP + H(+) = adenylyl-molybdopterin + diphosphate [RHEA:31331]
Member: molybdopterin-synthase adenylyltransferase (EC 2.7.7.80); molybdopterin synthase sulfurtransferase (EC 2.8.1.11). Genes: MOCS3 (Lalb_Chr17g0348661, A0A6A5LY20)
  [molybdopterin-synthase sulfur-carrier protein]-C-terminal Gly-Gly + ATP + H(+) = [molybdopterin-synthase sulfur-carrier protein]-C-terminal Gly-Gly-AMP + diphosphate [RHEA:43616]
  [molybdopterin-synthase sulfur-carrier protein]-C-terminal Gly-Gly-AMP + S-sulfanyl-L-cysteinyl-[cysteine desulfurase] + AH2 = [molybdopterin-synthase sulfur-carrier protein]-C-terminal-Gly-aminoethanethioate + L-cysteinyl-[cysteine desulfurase] + A + AMP + 2 H(+) [RHEA:48612]
Member: cyclic pyranopterin monophosphate synthase (EC 4.6.1.17). Genes: Lalb_Chr06g0163941 (A0A6A5N0F7)
  (8S)-3',8-cyclo-7,8-dihydroguanosine 5'-triphosphate = cyclic pyranopterin phosphate + diphosphate [RHEA:49580]
Member: cyclic pyranopterin monophosphate synthase (EC 4.6.1.17); GTP 3',8-cyclase (EC 4.1.99.22). Genes: Lalb_Chr01g0015151 (A0A6A5PM73)
  (8S)-3',8-cyclo-7,8-dihydroguanosine 5'-triphosphate = cyclic pyranopterin phosphate + diphosphate [RHEA:49580]
  GTP + AH2 + S-adenosyl-L-methionine = (8S)-3',8-cyclo-7,8-dihydroguanosine 5'-triphosphate + 5'-deoxyadenosine + L-methionine + A + H(+) [RHEA:49576]
Other members. Genes: Lalb_Chr15g0079721 (A0A6A4PDC9)
